Organism: Lolium perenne
Source: MapMan bin assignment (PLAZA 5.0)

Genes assigned to this bin (2):
- V3.Lp_chr3_0G13884
- V3.Lp_chr6_0G6674

MapMan bin: Solute transport > carrier-mediated transport > MFS superfamily > ATP:ADP antiporter (NTT)
Identifier: 24.2.2.14
Parent bin: Solute transport > carrier-mediated transport > MFS superfamily
